A KEGG organism pathway
Organism: Monodelphis domestica (gray short-tailed opossum) (Eukaryotes > Animals > Mammals > Didelphimorphia)
The steps and any description are KEGG's general ones. This genome's genes are matched to them by orthology.

Interactions and regulation (reference wiring, genes placed by orthology):
- EGF activates EGFR.
- EGFR activates PLCG1 by phosphorylation.
- EGFR activates PLCG1 by phosphorylation.
- TGFA activates EGFR.
- AREG activates EGFR.

Genes:
- EGF (100619143): epidermal growth factor [K04357]
- TGFA (100032790): transforming growth factor alpha [K08774]
- AREG (100023978): amphiregulin [K09782]
- EGFR (100029625): epidermal growth factor receptor [K04361; EC 2.7.10.1]
- ERBB2 (100017172): erb-b2 receptor tyrosine kinase 2 [K05083; EC 2.7.10.1]
- PLCG1 (100032696): phospholipase [K01116; EC 3.1.4.11]

Compounds on the reference map, across all species:
Calcium cation; Diacylglycerol; D-myo-Inositol 1,4,5-trisphosphate; Phosphatidylinositol-3,4,5-trisphosphate

The pathway described above: ErbB signaling pathway - Monodelphis domestica (gray short-tailed opossum)
KEGG pathway mdo04012
Class: Environmental Information Processing > Signal transduction

The ErbB family of receptor tyrosine kinases (RTKs) couples binding of extracellular growth factor ligands to intracellular signaling pathways regulating diverse biologic responses, including proliferation, differentiation, cell motility, and survival. Ligand binding to the four closely related members of this RTK family -epidermal growth factor receptor (EGFR, also known as ErbB-1 or HER1), ErbB-2 (HER2), ErbB-3 (HER3), and ErbB-4 (HER4)-induces the formation of receptor homo- and heterodimers and the activation of the intrinsic kinase domain, resulting in phosphorylation on specific tyrosine residues (pY) within the cytoplasmic tail. Signaling effectors containing binding pockets for pY-containing peptides are recruited to activated receptors and induce the various signaling pathways. The Shc- and/or Grb2-activated mitogen-activated protein kinase (MAPK) pathway is a common target downstream of all ErbB receptors. Similarly, the phosphatidylinositol-3-kinase (PI-3K) pathway is directly or indirectly activated by most ErbBs. Several cytoplasmic docking proteins appear to be recruited by specific ErbB receptors and less exploited by others. These include the adaptors Crk, Nck, the phospholipase C gamma (PLCgamma), the intracellular tyrosine kinase Src, or the Cbl E3 ubiquitin protein ligase.
